# Fatty acid biosynthesis - Streptomyces griseoviridis
KEGG pathway sgd00061
Organism: Streptomyces griseoviridis (Prokaryotes > Bacteria > Actinomycetota > Streptomyces)
Derived from the reference map by orthology, which does not show that the pathway is active here.
Class: Metabolism > Lipid metabolism

## Fatty acid biosynthesis, initiation (module M00082, partly present)
(1) Acetyl-CoA <=> Malonyl-CoA. ATP + Acetyl-CoA + HCO3- <=> ADP + Orthophosphate + Malonyl-CoA (R00742, EC 6.4.1.2). Catalysed by acetyl-CoA/propionyl-CoA/long-chain acyl-CoA carboxylase, biotin carboxylase, biotin carboxyl carrier protein: ELQ87_14690.
(2) Malonyl-CoA => Malonyl-[acyl-carrier protein]. Malonyl-CoA + Acyl-carrier protein <=> CoA + Malonyl-[acyl-carrier protein] (R01626, EC 2.3.1.39). Catalysed by [acyl-carrier-protein] S-malonyltransferase: ELQ87_27350, ELQ87_38705.
(3) From the substrate of step 1: Acetyl-CoA => Acetyl-[acyl-carrier protein]. Reaction R01624. No gene is listed for this step.
(4) Acetyl-[acyl-carrier protein] + Malonyl-[acyl-carrier protein] => Acetoacetyl-[acp]. Acetyl-[acyl-carrier protein] + Malonyl-[acyl-carrier protein] <=> Acetoacetyl-[acp] + CO2 + Acyl-carrier protein (R04355, EC 2.3.1.179). Catalysed by 3-oxoacyl-[acyl-carrier-protein] synthase II: ELQ87_00915, fabF (ELQ87_07735), ELQ87_27335, ELQ87_38095.
  Alternative to steps 3-4: Acetyl-CoA + Malonyl-[acyl-carrier protein] => Acetoacetyl-[acp]. Acetyl-CoA + Malonyl-[acyl-carrier protein] <=> Acetoacetyl-[acp] + CoA + CO2 (R10707, EC 2.3.1.180). Catalysed by 3-oxoacyl-[acyl-carrier-protein] synthase III: ELQ87_00895, ELQ87_05085, ELQ87_05130, ELQ87_06390, ELQ87_08145, ELQ87_27345, ELQ87_38715.

## Further reactions
  Acetoacetyl-[acp] <=> (3R)-3-Hydroxybutanoyl-[acyl-carrier protein]. (3R)-3-Hydroxybutanoyl-[acyl-carrier protein] + NADP+ <=> Acetoacetyl-[acp] + NADPH + H+ (R04533, EC 1.1.1.100). Catalysed by 3-oxoacyl-[acyl-carrier protein] reductase: ELQ87_00845, ELQ87_00925, ELQ87_02045, ELQ87_07835, ELQ87_10970, ELQ87_15025, ELQ87_16695, ELQ87_17570, ELQ87_30415, fabG (ELQ87_30515), ELQ87_33160.
  Butyryl-[acp] + Malonyl-[acyl-carrier protein] => 3-Oxohexanoyl-[acp]. Butyryl-[acp] + Malonyl-[acyl-carrier protein] <=> 3-Oxohexanoyl-[acp] + CO2 + Acyl-carrier protein (R04952, EC 2.3.1.179). Catalysed by 3-oxoacyl-[acyl-carrier-protein] synthase II: ELQ87_00915, fabF, ELQ87_27335, ELQ87_38095.
  3-Oxohexanoyl-[acp] <=> (3R)-3-Hydroxyhexanoyl-[acyl-carrier protein]. (3R)-3-Hydroxyhexanoyl-[acyl-carrier protein] + NADP+ <=> 3-Oxohexanoyl-[acp] + NADPH + H+ (R04953, EC 1.1.1.100). Catalysed by 3-oxoacyl-[acyl-carrier protein] reductase: ELQ87_00845, ELQ87_00925, ELQ87_02045, ELQ87_07835, ELQ87_10970, ELQ87_15025, ELQ87_16695, ELQ87_17570, ELQ87_30415, fabG, ELQ87_33160.
  Hexanoyl-[acp] + Malonyl-[acyl-carrier protein] => 3-Oxooctanoyl-[acp]. Hexanoyl-[acp] + Malonyl-[acyl-carrier protein] <=> 3-Oxooctanoyl-[acp] + CO2 + Acyl-carrier protein (R04957, EC 2.3.1.179). Catalysed by 3-oxoacyl-[acyl-carrier-protein] synthase II: ELQ87_00915, fabF, ELQ87_27335, ELQ87_38095.
  3-Oxooctanoyl-[acp] <=> (3R)-3-Hydroxyoctanoyl-[acyl-carrier protein]. (3R)-3-Hydroxyoctanoyl-[acyl-carrier protein] + NADP+ <=> 3-Oxooctanoyl-[acp] + NADPH + H+ (R04536, EC 1.1.1.100). Catalysed by 3-oxoacyl-[acyl-carrier protein] reductase: ELQ87_00845, ELQ87_00925, ELQ87_02045, ELQ87_07835, ELQ87_10970, ELQ87_15025, ELQ87_16695, ELQ87_17570, ELQ87_30415, fabG, ELQ87_33160.
  Octanoyl-[acp] + Malonyl-[acyl-carrier protein] => 3-Oxodecanoyl-[acp]. Octanoyl-[acp] + Malonyl-[acyl-carrier protein] <=> 3-Oxodecanoyl-[acp] + CO2 + Acyl-carrier protein (R04960, EC 2.3.1.179). Catalysed by 3-oxoacyl-[acyl-carrier-protein] synthase II: ELQ87_00915, fabF, ELQ87_27335, ELQ87_38095.
  3-Oxodecanoyl-[acp] <=> (3R)-3-Hydroxydecanoyl-[acyl-carrier protein]. (3R)-3-Hydroxydecanoyl-[acyl-carrier protein] + NADP+ <=> 3-Oxodecanoyl-[acp] + NADPH (R04534, EC 1.1.1.100). Catalysed by 3-oxoacyl-[acyl-carrier protein] reductase: ELQ87_00845, ELQ87_00925, ELQ87_02045, ELQ87_07835, ELQ87_10970, ELQ87_15025, ELQ87_16695, ELQ87_17570, ELQ87_30415, fabG, ELQ87_33160.
  Decanoyl-[acp] + Malonyl-[acyl-carrier protein] => 3-Oxododecanoyl-[acp]. Decanoyl-[acp] + Malonyl-[acyl-carrier protein] <=> 3-Oxododecanoyl-[acp] + CO2 + Acyl-carrier protein (R04963, EC 2.3.1.179). Catalysed by 3-oxoacyl-[acyl-carrier-protein] synthase II: ELQ87_00915, fabF, ELQ87_27335, ELQ87_38095.
  3-Oxododecanoyl-[acp] <=> (3R)-3-Hydroxydodecanoyl-[acyl-carrier protein]. (3R)-3-Hydroxydodecanoyl-[acyl-carrier protein] + NADP+ <=> 3-Oxododecanoyl-[acp] + NADPH + H+ (R04964, EC 1.1.1.100). Catalysed by 3-oxoacyl-[acyl-carrier protein] reductase: ELQ87_00845, ELQ87_00925, ELQ87_02045, ELQ87_07835, ELQ87_10970, ELQ87_15025, ELQ87_16695, ELQ87_17570, ELQ87_30415, fabG, ELQ87_33160.
  Dodecanoyl-[acyl-carrier protein] + Malonyl-[acyl-carrier protein] => 3-Oxotetradecanoyl-[acp]. Dodecanoyl-[acyl-carrier protein] + Malonyl-[acyl-carrier protein] <=> 3-Oxotetradecanoyl-[acp] + CO2 + Acyl-carrier protein (R04726, EC 2.3.1.179). Catalysed by 3-oxoacyl-[acyl-carrier-protein] synthase II: ELQ87_00915, fabF, ELQ87_27335, ELQ87_38095.
  3-Oxotetradecanoyl-[acp] <=> (3R)-3-Hydroxytetradecanoyl-[acyl-carrier protein]. (3R)-3-Hydroxytetradecanoyl-[acyl-carrier protein] + NADP+ <=> 3-Oxotetradecanoyl-[acp] + NADPH + H+ (R04566, EC 1.1.1.100). Catalysed by 3-oxoacyl-[acyl-carrier protein] reductase: ELQ87_00845, ELQ87_00925, ELQ87_02045, ELQ87_07835, ELQ87_10970, ELQ87_15025, ELQ87_16695, ELQ87_17570, ELQ87_30415, fabG, ELQ87_33160.
  Tetradecanoyl-[acp] + Malonyl-[acyl-carrier protein] => 3-Oxohexadecanoyl-[acp]. Tetradecanoyl-[acp] + Malonyl-[acyl-carrier protein] <=> 3-Oxohexadecanoyl-[acp] + CO2 + Acyl-carrier protein (R04968, EC 2.3.1.179). Catalysed by 3-oxoacyl-[acyl-carrier-protein] synthase II: ELQ87_00915, fabF, ELQ87_27335, ELQ87_38095.
  3-Oxohexadecanoyl-[acp] <=> (3R)-3-Hydroxypalmitoyl-[acyl-carrier protein]. (3R)-3-Hydroxypalmitoyl-[acyl-carrier protein] + NADP+ <=> 3-Oxohexadecanoyl-[acp] + NADPH + H+ (R04543, EC 1.1.1.100). Catalysed by 3-oxoacyl-[acyl-carrier protein] reductase: ELQ87_00845, ELQ87_00925, ELQ87_02045, ELQ87_07835, ELQ87_10970, ELQ87_15025, ELQ87_16695, ELQ87_17570, ELQ87_30415, fabG, ELQ87_33160.
  Hexadecanoic acid => Palmitoyl-CoA. ATP + Hexadecanoic acid + CoA <=> AMP + Palmitoyl-CoA + Diphosphate (R01280, EC 6.2.1.3). Catalysed by long-chain-fatty-acid---CoA ligase: ELQ87_06430, ELQ87_07725, ELQ87_16705, ELQ87_17585, ELQ87_25060, ELQ87_26540, ELQ87_28660, ELQ87_31180, ELQ87_36495, ELQ87_37125, ELQ87_38420.
  Acyl-[acyl-carrier protein] + Malonyl-[acyl-carrier protein] => 3-Oxoacyl-[acyl-carrier protein]. Acyl-[acyl-carrier protein] + Malonyl-[acyl-carrier protein] <=> 3-Oxoacyl-[acyl-carrier protein] + CO2 + Acyl-carrier protein (R02768, EC 2.3.1.179). Catalysed by 3-oxoacyl-[acyl-carrier-protein] synthase II: ELQ87_00915, fabF, ELQ87_27335, ELQ87_38095.
  3-Oxoacyl-[acyl-carrier protein] <=> (3R)-3-Hydroxyacyl-[acyl-carrier protein]. (3R)-3-Hydroxyacyl-[acyl-carrier protein] + NADP+ <=> 3-Oxoacyl-[acyl-carrier protein] + NADPH + H+ (R02767, EC 1.1.1.100). Catalysed by 3-oxoacyl-[acyl-carrier protein] reductase: ELQ87_00845, ELQ87_00925, ELQ87_02045, ELQ87_07835, ELQ87_10970, ELQ87_15025, ELQ87_16695, ELQ87_17570, ELQ87_30415, fabG, ELQ87_33160.
  Hexadecanoyl-[acp] + Malonyl-[acyl-carrier protein] => 3-Oxostearoyl-[acp]. Hexadecanoyl-[acp] + Malonyl-[acyl-carrier protein] <=> 3-Oxostearoyl-[acp] + Acyl-carrier protein + CO2 (R07762, EC 2.3.1.179). Catalysed by 3-oxoacyl-[acyl-carrier-protein] synthase II: ELQ87_00915, fabF, ELQ87_27335, ELQ87_38095.
  3-Oxostearoyl-[acp] <=> (3R)-3-Hydroxyoctadecanoyl-[acyl-carrier protein]. 3-Oxostearoyl-[acp] + NADPH + H+ <=> (3R)-3-Hydroxyoctadecanoyl-[acyl-carrier protein] + NADP+ (R07763, EC 1.1.1.100). Catalysed by 3-oxoacyl-[acyl-carrier protein] reductase: ELQ87_00845, ELQ87_00925, ELQ87_02045, ELQ87_07835, ELQ87_10970, ELQ87_15025, ELQ87_16695, ELQ87_17570, ELQ87_30415, fabG, ELQ87_33160.
  Octadecanoyl-[acyl-carrier protein] => Oleoyl-[acyl-carrier protein]. Octadecanoyl-[acyl-carrier protein] + 2 Reduced ferredoxin + Oxygen + 2 H+ <=> Oleoyl-[acyl-carrier protein] + 2 Oxidized ferredoxin + 2 H2O (R03370, EC 1.14.19.2). Catalysed by acyl-[acyl-carrier protein] desaturase: ELQ87_05520.
  Hexadecanoyl-[acp] => Hexadecenoyl-[acyl-carrier protein]. Hexadecanoyl-[acp] + 2 Reduced ferredoxin + Oxygen + 2 H+ <=> Hexadecenoyl-[acyl-carrier protein] + 2 Oxidized ferredoxin + 2 H2O (R08161, EC 1.14.19.2). Catalysed by acyl-[acyl-carrier protein] desaturase: ELQ87_05520.
  Long-chain fatty acid => Long-chain acyl-CoA. ATP + Long-chain fatty acid + CoA <=> AMP + Diphosphate + Long-chain acyl-CoA (R00390, EC 6.2.1.3). Catalysed by long-chain-fatty-acid---CoA ligase: ELQ87_06430, ELQ87_07725, ELQ87_16705, ELQ87_17585, ELQ87_25060, ELQ87_26540, ELQ87_28660, ELQ87_31180, ELQ87_36495, ELQ87_37125, ELQ87_38420.

## Other genes on the map
  ELQ87_00245: acyl carrier protein [K02078]
  ELQ87_00655: acyl carrier protein [K02078]
  ELQ87_00910: acyl carrier protein [K02078]
  ELQ87_03700: acyl carrier protein [K02078]
  ELQ87_05090: acyl carrier protein [K02078]
  ELQ87_07755: acyl carrier protein [K02078]
  ELQ87_27340: acyl carrier protein [K02078]
  ELQ87_34850: acyl carrier protein [K02078]
  ELQ87_38100: acyl carrier protein [K02078]
  ELQ87_29220: SDR family oxidoreductase [K28220; EC 1.1.-.-]

## Modules complete in this genome
  beta-Oxidation, acyl-CoA synthesis (M00086)
